One subsystem of EMBL GEMs Pedobacter psychrophilus CCM 8644, a genome-scale metabolic model of Pedobacter psychrophilus CCM 8644: 11 reactions and 16 genes.
The model file names no subsystems; reactions are grouped by the subsystem or pathway that their identifiers have in BiGG, VMH, KEGG or MetaCyc, so a group may be only a fragment of its pathway.

- ATP [cytosol] + H2O [cytosol] + Calcium [extracellular space] => ADP [cytosol] + Calcium [cytosol] + H+ [cytosol] + Phosphate [cytosol]. Calcium transport via ABC system (EC 3.6.3.8), encoded by WP_068821336.1.
- Ubiquinone-8 [cytosol] + D-Glucose [periplasm] + H2O [periplasm] => Ubiquinol-8 [cytosol] + D-Gluconate [periplasm] + H+ [periplasm]. Glucose dehydrogenase (ubiquinone-8 as acceptor) (periplasm), encoded by WP_068822689.1.
- L-Lactate + Ubiquinone-8 => Pyruvate + Ubiquinol-8 in the cytosol. L-Lactate dehydrogenase (ubiquinone) (EC 1.1.2.3), encoded by WP_068821059.1 or (WP_068821297.1 and WP_068822872.1 and WP_068823169.1).
- L-Lactate + Menaquinone 8 => Menaquinol 8 + Pyruvate in the cytosol. L-Lactate dehydrogenase (menaquinone) (EC 1.1.2.3), encoded by WP_068821059.1 or (WP_068821297.1 and WP_068822872.1 and WP_068823169.1).
- H+ + Menaquinone 8 + NADH => Menaquinol 8 + NAD+ in the cytosol. NADH dehydrogenase (menaquinone-8 & 0 protons), encoded by WP_068821287.1.
- H+ + NADH + Ubiquinone-8 => NAD+ + Ubiquinol-8 in the cytosol. NADH dehydrogenase (ubiquinone-8 ), encoded by WP_068821287.1 or WP_068821771.1.
- H+ + NADPH + Ubiquinone-8 => NADP+ + Ubiquinol-8 in the cytosol. NADPH Quinone Reductase (Ubiquinone-8), encoded by WP_068823110.1.
- H+ + NADPH + Ubiquinone => NADP+ + Ubiquinol in the cytosol. QRr, encoded by WP_068823411.1.
- H+ + NADPH + Oxidized thioredoxin => NADP+ + Reduced thioredoxin in the cytosol. Thioredoxin reductase (NADPH) (EC 1.8.1.9), encoded by WP_068821452.1 or WP_068821953.1 or WP_068822523.1 or WP_068823155.1 or WP_068823685.1 or (WP_068821802.1 and WP_068822523.1).
- 2-Demethylmenaquinol 8 [cytosol] + Dimethyl sulfoxide [extracellular space] => 2-Demethylmenaquinone 8 [cytosol] + Dimethyl sulfide [extracellular space] + H2O [extracellular space]. Dimethyl sulfoxide reductase (Demethylmenaquinol 8), no gene assigned.
- 2-Demethylmenaquinone 8 + H+ + NADH => 2-Demethylmenaquinol 8 + NAD+ in the cytosol. NADH dehydrogenase (demethylmenaquinone-8 & 0 protons), encoded by WP_068821287.1.

Subsystem: Oxidative Phosphorylation